7,8-dihydroneopterin triphosphate biosynthesis in Clostridium senegalense

Class: Cofactor biosynthesis. Proteins placed by automatic annotation (unreviewed entries).

Sub-pathway: 7,8-dihydroneopterin triphosphate from GTP
Step 1 of 1: GTP cyclohydrolase I (EC 3.5.4.16). Genes: folE (G3M99_08725, A0A6M0H2I6)
  GTP + H2O = 7,8-dihydroneopterin 3'-triphosphate + formate + H(+) [RHEA:17473]
